Organism: Xenorhabdus thuongxuanensis. Proteins placed by automatic annotation (unreviewed entries).

Sub-pathway: formate from pyruvate
Step 1 of 1: formate C-acetyltransferase (EC 2.3.1.54). Genes: Xentx_00075 (A0A1Q5U945)
  formate + acetyl-CoA = pyruvate + CoA [RHEA:11844]

Pathway: pyruvate fermentation (fermentation) in Xenorhabdus thuongxuanensis.
